Amino acid metabolism

Organism: Oryza meyeriana var. granulata
Source: Plant Reactome R-OGR-2744343; GO: amino acid metabolic process (GO:0006520)

Inferred computationally, by protein orthology, from the curated rice pathway; names of forms and residue numbers follow that pathway's proteins.

Parent pathway: Metabolism and regulation
Sub-pathways:
- Citrulline-nitric oxide cycle
- Methionine salvage pathway
- S-adenosyl-L-methionine cycle
- S-methylmethionine cycle
- Amino acid biosynthesis
- Amino acid catabolism

Participating genes (sub-pathways included) (851): GrLcomp100074_c0_seq1, GrLcomp100170_c0_seq1, GrLcomp100170_c0_seq2, GrLcomp100170_c0_seq3, GrLcomp100264_c0_seq2, GrLcomp100264_c0_seq3, GrLcomp100264_c0_seq4, GrLcomp100264_c0_seq5, GrLcomp100264_c0_seq6, GrLcomp100684_c0_seq1, GrLcomp100684_c0_seq2, GrLcomp100684_c0_seq3, GrLcomp100684_c0_seq4, GrLcomp100714_c0_seq1, GrLcomp100747_c0_seq1, GrLcomp100838_c0_seq1, GrLcomp100899_c0_seq1, GrLcomp100899_c0_seq2, GrLcomp100992_c0_seq1, GrLcomp100992_c0_seq2, GrLcomp100992_c0_seq3, GrLcomp101225_c0_seq1, GrLcomp101316_c0_seq1, GrLcomp101394_c0_seq1, GrLcomp101461_c0_seq1, GrLcomp101461_c0_seq5, GrLcomp101588_c1_seq1, GrLcomp101588_c1_seq2, GrLcomp101588_c1_seq3, GrLcomp101588_c1_seq4, GrLcomp101588_c1_seq5, GrLcomp101650_c0_seq10, GrLcomp101650_c0_seq11, GrLcomp101650_c0_seq12, GrLcomp101650_c0_seq13, GrLcomp101650_c0_seq14, GrLcomp101650_c0_seq15, GrLcomp101650_c0_seq16, GrLcomp101650_c0_seq17, GrLcomp101650_c0_seq18, GrLcomp101650_c0_seq19, GrLcomp101650_c0_seq20, GrLcomp101650_c0_seq21, GrLcomp101650_c0_seq22, GrLcomp101650_c0_seq23, GrLcomp101650_c0_seq24, GrLcomp101650_c0_seq25, GrLcomp101650_c0_seq26, GrLcomp101650_c0_seq3, GrLcomp101650_c0_seq4, GrLcomp101650_c0_seq8, GrLcomp101650_c0_seq9, GrLcomp101699_c0_seq2, GrLcomp101699_c0_seq3, GrLcomp101699_c0_seq4, GrLcomp101699_c0_seq5, GrLcomp101736_c0_seq8, GrLcomp101760_c0_seq1, GrLcomp102014_c0_seq1, GrLcomp102377_c0_seq1, GrLcomp102434_c0_seq1, GrLcomp102434_c0_seq2, GrLcomp102434_c0_seq3, GrLcomp102434_c0_seq4, GrLcomp102434_c0_seq5, GrLcomp102434_c0_seq6, GrLcomp102434_c0_seq7, GrLcomp102434_c0_seq8, GrLcomp102434_c0_seq9, GrLcomp102475_c1_seq7, GrLcomp102475_c1_seq8, GrLcomp102475_c1_seq9, GrLcomp102721_c0_seq1, GrLcomp102730_c0_seq1, GrLcomp102730_c0_seq2, GrLcomp102785_c0_seq1, GrLcomp102785_c0_seq10, GrLcomp102785_c0_seq2, GrLcomp102785_c0_seq3, GrLcomp102785_c0_seq4, GrLcomp102785_c0_seq5, GrLcomp102785_c0_seq6, GrLcomp102785_c0_seq9, GrLcomp102870_c0_seq1, GrLcomp102870_c0_seq2, GrLcomp102935_c0_seq1, GrLcomp102935_c0_seq2, GrLcomp102935_c0_seq3, GrLcomp102935_c0_seq4, GrLcomp102935_c0_seq5, GrLcomp102935_c0_seq7, GrLcomp103108_c0_seq1, GrLcomp103184_c0_seq1, GrLcomp103317_c0_seq1, GrLcomp103572_c0_seq1, GrLcomp103572_c0_seq3, GrLcomp103572_c0_seq6, GrLcomp103572_c0_seq9, GrLcomp103767_c0_seq1, GrLcomp103955_c0_seq1, GrLcomp103955_c0_seq2, GrLcomp104073_c0_seq1, GrLcomp104148_c0_seq1, GrLcomp104148_c0_seq2, GrLcomp104148_c0_seq5, GrLcomp104148_c0_seq6, GrLcomp104155_c0_seq1, GrLcomp104227_c0_seq3, GrLcomp104295_c0_seq1, GrLcomp104417_c0_seq1, GrLcomp104417_c0_seq2, GrLcomp104417_c0_seq3, GrLcomp104417_c0_seq4, GrLcomp104417_c0_seq5, GrLcomp104417_c0_seq6, GrLcomp104417_c0_seq7, GrLcomp104417_c0_seq8, GrLcomp104441_c0_seq1, GrLcomp104441_c0_seq2, GrLcomp104441_c0_seq3, GrLcomp104441_c0_seq4, GrLcomp104463_c0_seq1, GrLcomp104499_c0_seq1, GrLcomp104499_c0_seq2, GrLcomp104499_c0_seq3, GrLcomp104499_c0_seq4, GrLcomp104499_c0_seq5, GrLcomp104499_c0_seq6, GrLcomp104499_c0_seq7, GrLcomp104499_c0_seq8, GrLcomp104515_c0_seq1, GrLcomp104515_c0_seq2, GrLcomp104617_c0_seq1, GrLcomp104994_c0_seq1, GrLcomp104994_c0_seq2, GrLcomp105036_c0_seq1, GrLcomp105293_c0_seq1, GrLcomp105364_c1_seq1, GrLcomp105364_c1_seq2, GrLcomp105648_c0_seq1, GrLcomp105678_c2_seq1, GrLcomp105678_c2_seq2, GrLcomp105678_c2_seq3, GrLcomp105678_c2_seq4, GrLcomp105766_c0_seq1, GrLcomp105780_c0_seq1, GrLcomp105780_c0_seq2, GrLcomp105815_c0_seq1, GrLcomp105926_c0_seq1, GrLcomp105992_c1_seq1, GrLcomp105992_c1_seq10, GrLcomp105992_c1_seq2, GrLcomp105992_c1_seq3, GrLcomp105992_c1_seq4, GrLcomp105992_c1_seq5, GrLcomp105992_c1_seq6, GrLcomp105992_c1_seq7, GrLcomp105992_c1_seq8, GrLcomp105992_c1_seq9, GrLcomp106257_c0_seq1, GrLcomp106279_c0_seq1, GrLcomp106279_c0_seq2, GrLcomp106305_c0_seq11, GrLcomp106305_c0_seq14, GrLcomp106305_c0_seq15, GrLcomp106305_c0_seq16, GrLcomp106305_c0_seq19, GrLcomp106305_c0_seq20, GrLcomp106305_c0_seq5, GrLcomp106618_c0_seq5, GrLcomp106790_c0_seq1, GrLcomp107195_c0_seq1, GrLcomp107230_c0_seq13, GrLcomp107230_c0_seq14, GrLcomp107230_c0_seq5, GrLcomp107230_c0_seq6, GrLcomp107604_c0_seq21, GrLcomp107604_c0_seq22, GrLcomp107604_c0_seq3, GrLcomp107646_c0_seq2, GrLcomp107646_c0_seq3, GrLcomp107648_c0_seq1, GrLcomp107648_c0_seq2, GrLcomp107648_c0_seq3, GrLcomp107648_c0_seq4, GrLcomp107968_c0_seq10, GrLcomp107968_c0_seq12, GrLcomp107968_c0_seq15, GrLcomp107968_c0_seq24, GrLcomp107968_c0_seq25, GrLcomp107968_c0_seq26, GrLcomp107968_c0_seq32, GrLcomp107968_c0_seq33, GrLcomp107968_c0_seq34, GrLcomp107968_c0_seq37, GrLcomp107968_c0_seq6, GrLcomp108091_c0_seq1, GrLcomp108365_c0_seq14, GrLcomp108365_c0_seq16, GrLcomp108365_c0_seq32, GrLcomp108365_c0_seq38, GrLcomp108365_c0_seq42, GrLcomp108365_c0_seq50, GrLcomp108422_c0_seq10, GrLcomp108422_c0_seq11, GrLcomp108422_c0_seq12, GrLcomp108422_c0_seq15, GrLcomp108422_c0_seq2, GrLcomp108422_c0_seq21, GrLcomp108422_c0_seq22, GrLcomp108422_c0_seq23, GrLcomp108422_c0_seq25, GrLcomp108422_c0_seq27, GrLcomp108422_c0_seq28, GrLcomp108422_c0_seq30, GrLcomp108422_c0_seq31, GrLcomp108422_c0_seq32, GrLcomp108422_c0_seq33, GrLcomp108422_c0_seq34, GrLcomp108422_c0_seq35, GrLcomp108422_c0_seq36, GrLcomp108422_c0_seq37, GrLcomp108422_c0_seq38, GrLcomp108422_c0_seq39, GrLcomp108422_c0_seq40, GrLcomp108422_c0_seq41, GrLcomp108422_c0_seq42, GrLcomp108422_c0_seq43, GrLcomp108422_c0_seq44, GrLcomp108422_c0_seq45, GrLcomp108422_c0_seq46, GrLcomp108422_c0_seq47, GrLcomp108422_c0_seq48, GrLcomp108422_c0_seq5, GrLcomp108422_c0_seq50, GrLcomp108422_c0_seq51, GrLcomp108422_c0_seq52, GrLcomp108422_c0_seq53, GrLcomp108422_c0_seq54, GrLcomp108422_c0_seq55, GrLcomp108422_c0_seq56, GrLcomp108422_c0_seq57, GrLcomp108422_c0_seq58, GrLcomp108422_c0_seq59, GrLcomp108422_c0_seq61, GrLcomp108422_c0_seq62, GrLcomp108422_c0_seq65, GrLcomp108422_c0_seq66, GrLcomp108422_c0_seq67, GrLcomp108422_c0_seq68, GrLcomp108422_c0_seq7, GrLcomp108422_c0_seq8, GrLcomp108422_c0_seq9, GrLcomp108493_c0_seq13, GrLcomp108493_c0_seq17, GrLcomp108493_c0_seq20, GrLcomp108493_c0_seq28, GrLcomp108493_c0_seq31, GrLcomp108493_c0_seq44, GrLcomp108493_c0_seq46, GrLcomp108493_c0_seq47, GrLcomp108493_c0_seq48, GrLcomp108493_c0_seq49, GrLcomp108493_c0_seq50, GrLcomp108493_c0_seq51, GrLcomp108493_c0_seq63, GrLcomp108493_c0_seq7, GrLcomp108493_c0_seq9, GrLcomp108516_c0_seq26, GrLcomp108553_c0_seq1, GrLcomp108613_c0_seq1, GrLcomp108716_c0_seq1, GrLcomp108716_c0_seq2, GrLcomp108716_c0_seq3, GrLcomp108716_c0_seq4, GrLcomp108813_c0_seq3, GrLcomp108813_c0_seq4, GrLcomp108866_c0_seq1, GrLcomp108866_c0_seq2, GrLcomp108933_c0_seq1, GrLcomp108948_c2_seq1, GrLcomp108948_c2_seq16, GrLcomp108948_c2_seq18, GrLcomp108948_c2_seq2, GrLcomp108948_c2_seq23, GrLcomp108948_c2_seq4, GrLcomp108948_c2_seq5, GrLcomp108948_c2_seq6, GrLcomp108948_c2_seq8, GrLcomp109065_c0_seq1, GrLcomp109091_c0_seq1, GrLcomp109091_c0_seq2, GrLcomp109113_c1_seq1, GrLcomp109162_c0_seq1, GrLcomp109162_c0_seq2, GrLcomp109162_c0_seq5, GrLcomp109162_c0_seq6, GrLcomp109221_c0_seq6, GrLcomp109378_c0_seq13, GrLcomp109378_c0_seq14, GrLcomp109378_c0_seq18, GrLcomp109378_c0_seq19, GrLcomp109378_c0_seq20, GrLcomp109378_c0_seq21, GrLcomp109378_c0_seq23, GrLcomp109378_c0_seq30, GrLcomp109378_c0_seq32, GrLcomp109378_c0_seq35, GrLcomp109378_c0_seq36, GrLcomp109378_c0_seq4, GrLcomp109378_c0_seq40, GrLcomp109378_c0_seq41, GrLcomp109378_c0_seq43, GrLcomp109378_c0_seq44, GrLcomp109378_c0_seq45, GrLcomp109378_c0_seq46, GrLcomp109378_c0_seq47, GrLcomp109378_c0_seq48, GrLcomp109378_c0_seq49, GrLcomp109378_c0_seq50, GrLcomp109378_c0_seq51, GrLcomp109378_c0_seq52, GrLcomp109378_c0_seq53, GrLcomp109378_c0_seq54, GrLcomp109378_c0_seq55, GrLcomp109378_c0_seq56, GrLcomp109378_c0_seq57, GrLcomp109378_c0_seq60, GrLcomp109378_c0_seq7, GrLcomp109378_c0_seq8, GrLcomp109381_c1_seq4, GrLcomp109381_c1_seq5, GrLcomp109381_c1_seq7, GrLcomp109381_c1_seq8, GrLcomp109405_c1_seq3, GrLcomp109539_c0_seq1, GrLcomp109616_c0_seq1, GrLcomp109616_c0_seq10, GrLcomp109616_c0_seq11, GrLcomp109616_c0_seq12, GrLcomp109616_c0_seq13, GrLcomp109616_c0_seq2, GrLcomp109616_c0_seq3, GrLcomp109616_c0_seq4, GrLcomp109616_c0_seq5, GrLcomp109616_c0_seq6, GrLcomp109616_c0_seq7, GrLcomp109616_c0_seq8, GrLcomp109616_c0_seq9, GrLcomp109664_c0_seq1, GrLcomp109664_c0_seq10, GrLcomp109664_c0_seq11, GrLcomp109664_c0_seq12, GrLcomp109664_c0_seq13, GrLcomp109664_c0_seq14, GrLcomp109664_c0_seq2, GrLcomp109664_c0_seq3, GrLcomp109664_c0_seq4, GrLcomp109664_c0_seq5, GrLcomp109664_c0_seq6, GrLcomp109664_c0_seq7, GrLcomp109664_c0_seq8, GrLcomp109664_c0_seq9, GrLcomp109761_c0_seq7, GrLcomp109960_c0_seq11, GrLcomp109960_c0_seq12, GrLcomp109960_c0_seq13, GrLcomp109960_c0_seq14, GrLcomp109960_c0_seq15, GrLcomp109960_c0_seq16, GrLcomp109960_c0_seq17, GrLcomp109960_c0_seq18, GrLcomp109960_c0_seq19, GrLcomp109960_c0_seq20, GrLcomp109960_c0_seq21, GrLcomp109960_c0_seq22, GrLcomp109960_c0_seq23, GrLcomp109960_c0_seq24, GrLcomp109960_c0_seq25, GrLcomp109960_c0_seq26, GrLcomp109960_c0_seq27, GrLcomp109960_c0_seq28, GrLcomp109960_c0_seq29, GrLcomp109960_c0_seq30, GrLcomp109960_c0_seq31, GrLcomp109960_c0_seq32, GrLcomp109960_c0_seq33, GrLcomp109960_c0_seq34, GrLcomp109960_c0_seq35, GrLcomp109960_c0_seq36, GrLcomp109960_c0_seq37, GrLcomp109960_c0_seq38, GrLcomp109960_c0_seq39, GrLcomp109960_c0_seq40, GrLcomp109960_c0_seq41, GrLcomp109960_c0_seq42, GrLcomp109960_c0_seq43, GrLcomp109960_c0_seq44, GrLcomp109960_c0_seq45, GrLcomp110012_c0_seq45, GrLcomp110022_c0_seq14, GrLcomp110153_c0_seq10, GrLcomp110153_c0_seq11, GrLcomp110153_c0_seq12, GrLcomp110153_c0_seq13, GrLcomp110153_c0_seq14, GrLcomp110153_c0_seq15, GrLcomp110153_c0_seq16, GrLcomp110153_c0_seq17, GrLcomp110153_c0_seq18, GrLcomp110153_c0_seq19, GrLcomp110153_c0_seq20, GrLcomp110153_c0_seq21, GrLcomp110153_c0_seq22, GrLcomp110153_c0_seq23, GrLcomp110153_c0_seq24, GrLcomp110153_c0_seq25, GrLcomp110153_c0_seq26, GrLcomp110153_c0_seq27, GrLcomp110153_c0_seq28, GrLcomp110153_c0_seq29, GrLcomp110153_c0_seq30, GrLcomp110153_c0_seq31, GrLcomp110153_c0_seq32, GrLcomp110153_c0_seq33, GrLcomp110153_c0_seq34, GrLcomp110153_c0_seq35, GrLcomp110153_c0_seq36, GrLcomp110153_c0_seq41, GrLcomp110153_c0_seq42, GrLcomp110153_c0_seq43, GrLcomp110153_c0_seq44, GrLcomp110153_c0_seq5, GrLcomp110153_c0_seq6, GrLcomp110153_c0_seq7, GrLcomp110153_c0_seq8, GrLcomp110153_c0_seq9, GrLcomp110212_c0_seq58, GrLcomp110309_c0_seq15, GrLcomp112382_c0_seq1, GrLcomp113841_c0_seq1, GrLcomp126003_c0_seq1, GrLcomp136634_c0_seq1, GrLcomp137587_c0_seq1, GrLcomp139703_c0_seq1, GrLcomp141587_c0_seq1, GrLcomp147834_c0_seq1, GrLcomp162258_c0_seq1, GrLcomp167703_c0_seq1, GrLcomp1770198_c0_seq1, GrLcomp29426_c0_seq1, GrLcomp29426_c0_seq2, GrLcomp29474_c0_seq1, GrLcomp29693_c0_seq1, GrLcomp30074_c0_seq1, GrLcomp30280_c0_seq1, GrLcomp30397_c0_seq1, GrLcomp30402_c0_seq1, GrLcomp30407_c0_seq1, GrLcomp30507_c0_seq1, GrLcomp30868_c0_seq1, GrLcomp31022_c0_seq1, GrLcomp31073_c1_seq1, GrLcomp31110_c0_seq1, GrLcomp31196_c0_seq1, GrLcomp31270_c0_seq1, GrLcomp32766_c0_seq1, GrLcomp33540_c0_seq1, GrLcomp35048_c0_seq1, GrLcomp35577_c0_seq1, GrLcomp44755_c0_seq1, GrLcomp50548_c0_seq1, GrLcomp56045_c0_seq1, GrLcomp57545_c0_seq1, GrLcomp57545_c0_seq2, GrLcomp57674_c0_seq1, GrLcomp57674_c0_seq2, GrLcomp57863_c0_seq1, GrLcomp57863_c0_seq2, GrLcomp58079_c0_seq1, GrLcomp58079_c0_seq2, GrLcomp58102_c0_seq1, GrLcomp58110_c0_seq1, GrLcomp58146_c0_seq1, GrLcomp58192_c0_seq1, GrLcomp58192_c0_seq2, GrLcomp58327_c0_seq2, GrLcomp58484_c0_seq1, GrLcomp58582_c0_seq1, GrLcomp58582_c0_seq2, GrLcomp58582_c0_seq3, GrLcomp58617_c0_seq1, GrLcomp58754_c0_seq1, GrLcomp58793_c0_seq1, GrLcomp58849_c0_seq1, GrLcomp58919_c0_seq1, GrLcomp58940_c0_seq1, GrLcomp58978_c0_seq1, GrLcomp59032_c0_seq1, GrLcomp59615_c0_seq1, GrLcomp60055_c0_seq1, GrLcomp60147_c0_seq1, GrLcomp60525_c0_seq1, GrLcomp60525_c0_seq2, GrLcomp60525_c0_seq3, GrLcomp60525_c0_seq4, GrLcomp60589_c0_seq1, GrLcomp60589_c0_seq2, GrLcomp60786_c0_seq1, GrLcomp60816_c0_seq1, GrLcomp60892_c0_seq1, GrLcomp61070_c0_seq1, GrLcomp61209_c0_seq1, GrLcomp61318_c0_seq1, GrLcomp61318_c0_seq2, GrLcomp61392_c0_seq1, GrLcomp62031_c0_seq1, GrLcomp62182_c0_seq1, GrLcomp62469_c0_seq1, GrLcomp62643_c0_seq1, GrLcomp62908_c0_seq1, GrLcomp62908_c0_seq2, GrLcomp62959_c0_seq1, GrLcomp63623_c0_seq1, GrLcomp63623_c0_seq2, GrLcomp64810_c0_seq1, GrLcomp68075_c0_seq1, GrLcomp69148_c0_seq1, GrLcomp73232_c0_seq1, GrLcomp73232_c0_seq2, GrLcomp73578_c0_seq1, GrLcomp73578_c0_seq2, GrLcomp74880_c0_seq1, GrLcomp75383_c0_seq1, GrLcomp75431_c0_seq1, GrLcomp75431_c0_seq2, GrLcomp75431_c0_seq3, GrLcomp75431_c0_seq4, GrLcomp75464_c0_seq1, GrLcomp75464_c0_seq2, GrLcomp75464_c0_seq4, GrLcomp76065_c0_seq1, GrLcomp76249_c0_seq1, GrLcomp76668_c0_seq1, GrLcomp76716_c0_seq1, GrLcomp76900_c0_seq1, GrLcomp77441_c0_seq1, GrLcomp77441_c0_seq2, GrLcomp77537_c0_seq1, GrLcomp77537_c0_seq2, GrLcomp77714_c0_seq1, GrLcomp77816_c0_seq1, GrLcomp78008_c0_seq1, GrLcomp78017_c0_seq1, GrLcomp78099_c0_seq1, GrLcomp78106_c0_seq1, GrLcomp78113_c0_seq1, GrLcomp78113_c0_seq2, GrLcomp78113_c0_seq3, GrLcomp78386_c1_seq2, GrLcomp79001_c0_seq1, GrLcomp79080_c0_seq1, GrLcomp79463_c0_seq1, GrLcomp80103_c0_seq1, GrLcomp80275_c0_seq1, GrLcomp80924_c0_seq1, GrLcomp81050_c0_seq1, GrLcomp81180_c0_seq1, GrLcomp81235_c0_seq1, GrLcomp81235_c0_seq2, GrLcomp81269_c0_seq1, GrLcomp81269_c0_seq2, GrLcomp81326_c0_seq1, GrLcomp81365_c0_seq1, GrLcomp81466_c0_seq1, GrLcomp81495_c0_seq1, GrLcomp81549_c0_seq1, GrLcomp81549_c0_seq2, GrLcomp81876_c0_seq1, GrLcomp82032_c0_seq2, GrLcomp82032_c0_seq3, GrLcomp82243_c0_seq1, GrLcomp82366_c0_seq1, GrLcomp82459_c0_seq1, GrLcomp82524_c0_seq1, GrLcomp82524_c0_seq2, GrLcomp82830_c0_seq2, GrLcomp82830_c0_seq3, GrLcomp82866_c0_seq1, GrLcomp82885_c0_seq1, GrLcomp83123_c0_seq1, GrLcomp83128_c0_seq1, GrLcomp83187_c0_seq1, GrLcomp83187_c0_seq2, GrLcomp83569_c0_seq1, GrLcomp83569_c0_seq2, GrLcomp83690_c0_seq1, GrLcomp83690_c0_seq2, GrLcomp83847_c0_seq1, GrLcomp83880_c0_seq1, GrLcomp83908_c0_seq1, GrLcomp83908_c0_seq2, GrLcomp83926_c0_seq1, GrLcomp83937_c0_seq1, GrLcomp83937_c0_seq2, GrLcomp83963_c0_seq1, GrLcomp83963_c0_seq2, GrLcomp84073_c0_seq1, GrLcomp84170_c0_seq1, GrLcomp84170_c0_seq2, GrLcomp84170_c0_seq3, GrLcomp84171_c0_seq1, GrLcomp84171_c0_seq2, GrLcomp84264_c0_seq1, GrLcomp84347_c0_seq1, GrLcomp84347_c0_seq2, GrLcomp84414_c0_seq1, GrLcomp84417_c0_seq1, GrLcomp85297_c0_seq1, GrLcomp85297_c0_seq2, GrLcomp85297_c0_seq3, GrLcomp85497_c0_seq1, GrLcomp85497_c0_seq2, GrLcomp85524_c0_seq1, GrLcomp87191_c0_seq1, GrLcomp87318_c0_seq1, GrLcomp87318_c0_seq10, GrLcomp87318_c0_seq11, GrLcomp87318_c0_seq12, GrLcomp87318_c0_seq13, GrLcomp87318_c0_seq14, GrLcomp87318_c0_seq15, GrLcomp87318_c0_seq16, GrLcomp87318_c0_seq17, GrLcomp87318_c0_seq18, GrLcomp87318_c0_seq2, GrLcomp87318_c0_seq3, GrLcomp87318_c0_seq4, GrLcomp87318_c0_seq5, GrLcomp87318_c0_seq6, GrLcomp87318_c0_seq7, GrLcomp87318_c0_seq8, GrLcomp87318_c0_seq9, GrLcomp87590_c0_seq1, GrLcomp87672_c0_seq1, GrLcomp87672_c0_seq2, GrLcomp87837_c0_seq1, GrLcomp87930_c0_seq1, GrLcomp88227_c0_seq1, GrLcomp88318_c0_seq1, GrLcomp88337_c0_seq1, GrLcomp88337_c0_seq2, GrLcomp88341_c1_seq1, GrLcomp88365_c0_seq1, GrLcomp88567_c0_seq1, GrLcomp88737_c0_seq1, GrLcomp89043_c0_seq1, GrLcomp89043_c0_seq10, GrLcomp89043_c0_seq11, GrLcomp89043_c0_seq12, GrLcomp89043_c0_seq2, GrLcomp89043_c0_seq3, GrLcomp89043_c0_seq4, GrLcomp89043_c0_seq5, GrLcomp89043_c0_seq6, GrLcomp89043_c0_seq7, GrLcomp89043_c0_seq8, GrLcomp89043_c0_seq9, GrLcomp89067_c0_seq1, GrLcomp89067_c0_seq2, GrLcomp89067_c0_seq3, GrLcomp89067_c0_seq4, GrLcomp89067_c0_seq5, GrLcomp89067_c0_seq6, GrLcomp89080_c0_seq1, GrLcomp89080_c0_seq2, GrLcomp89175_c0_seq1, GrLcomp89214_c0_seq1, GrLcomp89531_c0_seq1, GrLcomp89531_c0_seq2, GrLcomp89564_c0_seq1, GrLcomp89565_c0_seq1, GrLcomp89565_c0_seq2, GrLcomp89598_c0_seq1, GrLcomp89722_c0_seq2, GrLcomp89863_c0_seq1, GrLcomp89863_c0_seq2, GrLcomp90056_c0_seq1, GrLcomp90155_c0_seq1, GrLcomp90174_c0_seq1, GrLcomp90174_c0_seq2, GrLcomp90174_c0_seq3, GrLcomp90188_c0_seq1, GrLcomp90408_c0_seq1, GrLcomp90408_c0_seq2, GrLcomp90546_c0_seq1, GrLcomp90618_c0_seq1, GrLcomp90824_c0_seq1, GrLcomp90824_c0_seq2, GrLcomp90824_c0_seq3, GrLcomp90940_c0_seq1, GrLcomp90940_c0_seq2, GrLcomp91280_c0_seq1, GrLcomp91327_c0_seq1, GrLcomp91426_c0_seq2, GrLcomp92084_c0_seq1, GrLcomp92130_c0_seq1, GrLcomp92130_c0_seq2, GrLcomp92303_c0_seq1, GrLcomp92317_c0_seq1, GrLcomp92824_c0_seq1, GrLcomp93505_c0_seq1, GrLcomp93505_c0_seq2, GrLcomp93505_c0_seq3, GrLcomp93512_c0_seq1, GrLcomp93512_c0_seq2, GrLcomp93622_c0_seq1, GrLcomp93622_c0_seq10, GrLcomp93622_c0_seq11, GrLcomp93622_c0_seq12, GrLcomp93622_c0_seq13, GrLcomp93622_c0_seq14, GrLcomp93622_c0_seq15, GrLcomp93622_c0_seq16, GrLcomp93622_c0_seq17, GrLcomp93622_c0_seq18, GrLcomp93622_c0_seq19, GrLcomp93622_c0_seq2, GrLcomp93622_c0_seq20, GrLcomp93622_c0_seq21, GrLcomp93622_c0_seq22, GrLcomp93622_c0_seq23, GrLcomp93622_c0_seq24, GrLcomp93622_c0_seq25, GrLcomp93622_c0_seq26, GrLcomp93622_c0_seq27, GrLcomp93622_c0_seq3, GrLcomp93622_c0_seq4, GrLcomp93622_c0_seq5, GrLcomp93622_c0_seq6, GrLcomp93622_c0_seq7, GrLcomp93622_c0_seq8, GrLcomp93622_c0_seq9, GrLcomp93644_c0_seq1, GrLcomp93676_c0_seq1, GrLcomp93676_c0_seq10, GrLcomp93676_c0_seq11, GrLcomp93676_c0_seq12, GrLcomp93676_c0_seq13, GrLcomp93676_c0_seq14, GrLcomp93676_c0_seq15, GrLcomp93676_c0_seq16, GrLcomp93676_c0_seq2, GrLcomp93676_c0_seq3, GrLcomp93676_c0_seq4, GrLcomp93676_c0_seq5, GrLcomp93676_c0_seq6, GrLcomp93676_c0_seq7, GrLcomp93676_c0_seq8, GrLcomp93676_c0_seq9, GrLcomp93729_c0_seq1, GrLcomp93729_c0_seq2, GrLcomp93754_c0_seq1, GrLcomp93754_c0_seq2, GrLcomp93754_c0_seq3, GrLcomp93754_c0_seq4, GrLcomp93818_c0_seq1, GrLcomp93921_c1_seq1, GrLcomp93936_c0_seq1, GrLcomp94255_c0_seq1, GrLcomp95030_c0_seq1, GrLcomp95051_c0_seq1, GrLcomp95051_c0_seq2, GrLcomp95051_c0_seq3, GrLcomp95051_c0_seq4, GrLcomp95051_c0_seq5, GrLcomp95051_c0_seq6, GrLcomp95051_c0_seq7, GrLcomp95051_c0_seq8, GrLcomp95116_c0_seq1, GrLcomp95116_c0_seq2, GrLcomp95194_c0_seq1, GrLcomp95236_c0_seq1, GrLcomp95237_c0_seq1, GrLcomp95246_c0_seq1, GrLcomp95323_c0_seq1, GrLcomp95490_c0_seq1, GrLcomp95490_c0_seq2, GrLcomp95570_c0_seq1, GrLcomp95717_c0_seq1, GrLcomp95877_c0_seq1, GrLcomp95881_c0_seq1, GrLcomp95952_c0_seq1, GrLcomp96140_c0_seq1, GrLcomp96975_c0_seq1, GrLcomp97027_c0_seq1, GrLcomp97208_c0_seq1, GrLcomp97208_c0_seq2, GrLcomp97208_c0_seq3, GrLcomp97208_c0_seq5, GrLcomp97208_c0_seq6, GrLcomp97208_c0_seq7, GrLcomp97208_c0_seq8, GrLcomp97410_c0_seq1, GrLcomp97486_c0_seq1, GrLcomp97486_c0_seq2, GrLcomp97486_c0_seq5, GrLcomp97816_c1_seq1, GrLcomp97955_c0_seq1, GrLcomp98231_c0_seq1, GrLcomp98237_c0_seq1, GrLcomp98237_c0_seq2, GrLcomp98378_c1_seq1, GrLcomp98378_c1_seq2, GrLcomp98518_c1_seq1, GrLcomp98549_c0_seq1, GrLcomp98700_c0_seq1, GrLcomp98700_c0_seq10, GrLcomp98700_c0_seq11, GrLcomp98700_c0_seq12, GrLcomp98700_c0_seq13, GrLcomp98700_c0_seq14, GrLcomp98700_c0_seq15, GrLcomp98700_c0_seq16, GrLcomp98700_c0_seq4, GrLcomp98700_c0_seq5, GrLcomp98700_c0_seq9, GrLcomp99155_c1_seq1, GrLcomp99199_c0_seq1, GrLcomp99361_c0_seq1, GrLcomp99419_c0_seq1, GrLcomp99419_c0_seq2, GrLcomp99440_c0_seq1, GrLcomp99440_c0_seq2, GrLcomp99440_c0_seq3, GrLcomp99440_c0_seq4, GrLcomp99467_c0_seq1, GrLcomp99467_c0_seq2, GrLcomp99566_c0_seq2, GrLcomp99566_c0_seq3, GrLcomp99566_c0_seq4, GrLcomp99566_c0_seq5, GrLcomp99566_c0_seq6, GrLcomp99585_c0_seq1, GrLcomp99585_c0_seq2, GrLcomp99585_c0_seq3, GrLcomp99693_c0_seq1, GrLcomp99693_c0_seq2, GrLcomp99693_c0_seq3, GrLcomp99693_c0_seq4, GrLcomp99770_c1_seq1